A KEGG organism pathway
Organism: Sulfidibacter corallicola (Prokaryotes > Bacteria > Acidobacteriota > Sulfidibacter)
Genes are placed on KEGG's reference pathway by orthology. The organism may not use every step.

[Reaction sequence 1]
(1) 5-Phospho-alpha-D-ribose 1-diphosphate + L-Glutamine => 5-Phosphoribosylamine. 5-Phosphoribosylamine + Diphosphate + L-Glutamate <=> L-Glutamine + 5-Phospho-alpha-D-ribose 1-diphosphate + H2O (R01072, EC 2.4.2.14). Catalysed by amidophosphoribosyltransferase: J3U87_16605.
(2) 5-Phosphoribosylamine => 5'-Phosphoribosylglycinamide. ATP + 5-Phosphoribosylamine + Glycine <=> ADP + Orthophosphate + 5'-Phosphoribosylglycinamide (R04144, EC 6.3.4.13). Catalysed by phosphoribosylamine---glycine ligase: purD (J3U87_24200).
(3) 5'-Phosphoribosylglycinamide => 5'-Phosphoribosyl-N-formylglycinamide. 10-Formyltetrahydrofolate + 5'-Phosphoribosylglycinamide <=> Tetrahydrofolate + 5'-Phosphoribosyl-N-formylglycinamide (R04325, EC 2.1.2.2). Catalysed by phosphoribosylglycinamide formyltransferase 1: purN (J3U87_20350).
(4) 5'-Phosphoribosyl-N-formylglycinamide => 2-(Formamido)-N1-(5'-phosphoribosyl)acetamidine. ATP + 5'-Phosphoribosyl-N-formylglycinamide + L-Glutamine + H2O <=> ADP + Orthophosphate + 2-(Formamido)-N1-(5'-phosphoribosyl)acetamidine + L-Glutamate (R04463, EC 6.3.5.3). Catalysed by phosphoribosylformylglycinamidine synthase subunit PurS: purS (J3U87_11670); phosphoribosylformylglycinamidine synthase subunit PurQ / glutaminase: purQ (J3U87_11675); phosphoribosylformylglycinamidine synthase subunit PurL: purL (J3U87_16600).
(5) 2-(Formamido)-N1-(5'-phosphoribosyl)acetamidine => Aminoimidazole ribotide. ATP + 2-(Formamido)-N1-(5'-phosphoribosyl)acetamidine <=> ADP + Orthophosphate + Aminoimidazole ribotide (R04208, EC 6.3.3.1). Catalysed by phosphoribosylformylglycinamidine cyclo-ligase: J3U87_20345.
(6) Aminoimidazole ribotide => 5-Carboxyamino-1-(5-phospho-D-ribosyl)imidazole. ATP + Aminoimidazole ribotide + HCO3- <=> ADP + Orthophosphate + 5-Carboxyamino-1-(5-phospho-D-ribosyl)imidazole (R07404, EC 6.3.4.18). Catalysed by 5-(carboxyamino)imidazole ribonucleotide synthase: J3U87_28185.
(7) 5-Carboxyamino-1-(5-phospho-D-ribosyl)imidazole <=> 1-(5-Phospho-D-ribosyl)-5-amino-4-imidazolecarboxylate (R07405, EC 5.4.99.18). Catalysed by 5-(carboxyamino)imidazole ribonucleotide mutase: purE (J3U87_28180).
(8) 1-(5-Phospho-D-ribosyl)-5-amino-4-imidazolecarboxylate <=> 1-(5'-Phosphoribosyl)-5-amino-4-(N-succinocarboxamide)-imidazole. ATP + 1-(5-Phospho-D-ribosyl)-5-amino-4-imidazolecarboxylate + L-Aspartate <=> ADP + Orthophosphate + 1-(5'-Phosphoribosyl)-5-amino-4-(N-succinocarboxamide)-imidazole (R04591, EC 6.3.2.6). Catalysed by phosphoribosylaminoimidazole-succinocarboxamide synthase: J3U87_16075.
(9) 1-(5'-Phosphoribosyl)-5-amino-4-(N-succinocarboxamide)-imidazole <=> 1-(5'-Phosphoribosyl)-5-amino-4-imidazolecarboxamide. 1-(5'-Phosphoribosyl)-5-amino-4-(N-succinocarboxamide)-imidazole <=> Fumarate + 1-(5'-Phosphoribosyl)-5-amino-4-imidazolecarboxamide (R04559, EC 4.3.2.2). Catalysed by adenylosuccinate lyase: J3U87_21905.
(10) 1-(5'-Phosphoribosyl)-5-amino-4-imidazolecarboxamide => 1-(5'-Phosphoribosyl)-5-formamido-4-imidazolecarboxamide. 10-Formyltetrahydrofolate + 1-(5'-Phosphoribosyl)-5-amino-4-imidazolecarboxamide <=> Tetrahydrofolate + 1-(5'-Phosphoribosyl)-5-formamido-4-imidazolecarboxamide (R04560, EC 2.1.2.3). Catalysed by phosphoribosylaminoimidazolecarboxamide formyltransferase / IMP cyclohydrolase: purH (J3U87_18600).
(11) 1-(5'-Phosphoribosyl)-5-formamido-4-imidazolecarboxamide <=> IMP. IMP + H2O <=> 1-(5'-Phosphoribosyl)-5-formamido-4-imidazolecarboxamide (R01127, EC 3.5.4.10). Catalysed by phosphoribosylaminoimidazolecarboxamide formyltransferase / IMP cyclohydrolase: purH.

[Reaction sequence 2 (genes listed for only part of it)]
(1) AMP => IMP. Reaction R00181. No gene is listed for this step.
(2) IMP => Inosine. IMP + H2O <=> Inosine + Orthophosphate (R01126, EC 3.1.3.5). Catalysed by 5'/3'-nucleotidase: surE (J3U87_18045).
(3) From the substrate of step 1: AMP => Adenosine. AMP + H2O <=> Adenosine + Orthophosphate (R00183, EC 3.1.3.5). Catalysed by 5'/3'-nucleotidase: surE.
(4) Adenosine => Inosine. Adenosine + H2O <=> Inosine + Ammonia (R01560, EC 3.5.4.4). Catalysed by adenosine deaminase: add (J3U87_29320), J3U87_16845; purine-nucleoside/S-methyl-5'-thioadenosine phosphorylase / adenosine deaminase: J3U87_26910.
(5) Inosine <=> Hypoxanthine. Inosine + Orthophosphate <=> Hypoxanthine + alpha-D-Ribose 1-phosphate (R01863, EC 2.4.2.1). Catalysed by purine-nucleoside phosphorylase: J3U87_30685; purine-nucleoside/S-methyl-5'-thioadenosine phosphorylase / adenosine deaminase: J3U87_26910.
(6) Hypoxanthine => Xanthine. Hypoxanthine + NAD+ + H2O <=> Xanthine + NADH + H+ (R01768, EC 1.17.1.4). Catalysed by xanthine dehydrogenase small subunit: J3U87_08245; xanthine dehydrogenase large subunit: J3U87_08250.
(7) Xanthine => Urate. Xanthine + NAD+ + H2O <=> Urate + NADH + H+ (R02103, EC 1.17.1.4). Catalysed by xanthine dehydrogenase small subunit: J3U87_08245; xanthine dehydrogenase large subunit: J3U87_08250.

[Reaction sequence 3]
(1) IMP => Xanthosine 5'-phosphate. IMP + NAD+ + H2O <=> Xanthosine 5'-phosphate + NADH + H+ (R01130, EC 1.1.1.205). Catalysed by IMP dehydrogenase: guaB (J3U87_03315).
(2) Xanthosine 5'-phosphate => GMP. ATP + Xanthosine 5'-phosphate + Ammonia <=> AMP + Diphosphate + GMP (R01230, EC 6.3.5.2). Catalysed by GMP synthase (glutamine-hydrolysing): J3U87_23480, guaA (J3U87_06350). Alternatively: ATP + Xanthosine 5'-phosphate + L-Glutamine + H2O <=> AMP + Diphosphate + GMP + L-Glutamate (R01231, EC 6.3.5.2). Catalysed by GMP synthase (glutamine-hydrolysing): J3U87_23480, guaA.
(3) GMP <=> GDP. ATP + GMP <=> ADP + GDP (R00332, EC 2.7.4.8). Catalysed by guanylate kinase: gmk (J3U87_16505).
(4) GDP <=> GTP. ATP + GDP <=> ADP + GTP (R00330, EC 2.7.4.6). Catalysed by nucleoside-diphosphate kinase: ndk (J3U87_30405).

[Reaction sequence 4]
(1) IMP => N6-(1,2-Dicarboxyethyl)-AMP. GTP + IMP + L-Aspartate <=> GDP + Orthophosphate + N6-(1,2-Dicarboxyethyl)-AMP (R01135, EC 6.3.4.4). Catalysed by adenylosuccinate synthase: J3U87_15325.
(2) N6-(1,2-Dicarboxyethyl)-AMP => AMP. N6-(1,2-Dicarboxyethyl)-AMP <=> Fumarate + AMP (R01083, EC 4.3.2.2). Catalysed by adenylosuccinate lyase: J3U87_21905.
(3) AMP <=> ADP. ATP + AMP <=> 2 ADP (R00127, EC 2.7.4.3). Catalysed by adenylate kinase: J3U87_15655.
(4) ADP <=> ATP. ATP + NDP <=> ADP + Nucleoside triphosphate (R00331, EC 2.7.4.6). Catalysed by nucleoside-diphosphate kinase: ndk.

[Reaction sequence 5]
(1) ADP => dADP. dADP + Thioredoxin disulfide + H2O <=> Thioredoxin + ADP (R02017, EC 1.17.4.1). Catalysed by ribonucleoside-diphosphate reductase alpha chain: J3U87_30010, J3U87_11565; ribonucleoside-diphosphate reductase beta chain: J3U87_30005.
(2) dADP <=> dATP. ATP + dADP <=> ADP + dATP (R01137, EC 2.7.4.6). Catalysed by nucleoside-diphosphate kinase: ndk.
(3) New starting compound: GDP => dGDP. dGDP + Thioredoxin disulfide + H2O <=> GDP + Thioredoxin (R02019, EC 1.17.4.1). Catalysed by ribonucleoside-diphosphate reductase alpha chain: J3U87_30010, J3U87_11565; ribonucleoside-diphosphate reductase beta chain: J3U87_30005.
(4) dGDP <=> dGTP. ATP + dGDP <=> ADP + dGTP (R01857, EC 2.7.4.6). Catalysed by nucleoside-diphosphate kinase: ndk.
(5) New starting compound: CDP => dCDP. dCDP + Thioredoxin disulfide + H2O <=> Thioredoxin + CDP (R02024, EC 1.17.4.1). Catalysed by ribonucleoside-diphosphate reductase alpha chain: J3U87_30010, J3U87_11565; ribonucleoside-diphosphate reductase beta chain: J3U87_30005.
(6) dCDP => dCTP. ATP + dCDP <=> ADP + dCTP (R02326, EC 2.7.4.6). Catalysed by nucleoside-diphosphate kinase: ndk.
(7) New starting compound: UDP => dUDP. dUDP + Thioredoxin disulfide + H2O <=> Thioredoxin + UDP (R02018, EC 1.17.4.1). Catalysed by ribonucleoside-diphosphate reductase alpha chain: J3U87_30010, J3U87_11565; ribonucleoside-diphosphate reductase beta chain: J3U87_30005.
(8) dUDP => dUTP. ATP + dUDP <=> ADP + dUTP (R02331, EC 2.7.4.6). Catalysed by nucleoside-diphosphate kinase: ndk.

[Reaction sequence 6]
(1) GMP => Guanosine. GMP + H2O <=> Guanosine + Orthophosphate (R01227, EC 3.1.3.5). Catalysed by 5'/3'-nucleotidase: surE.
(2) Guanosine <=> Guanine. Guanosine + Orthophosphate <=> Guanine + alpha-D-Ribose 1-phosphate (R02147, EC 2.4.2.1). Catalysed by purine-nucleoside phosphorylase: J3U87_30685; purine-nucleoside/S-methyl-5'-thioadenosine phosphorylase / adenosine deaminase: J3U87_26910.
(3) Guanine => Xanthine. Guanine + H2O <=> Xanthine + Ammonia (R01676, EC 3.5.4.3). Catalysed by guanine deaminase: guaD (J3U87_19360).
(4) Xanthine => Urate. Reaction R02103 (J3U87_08245, J3U87_08250), as in step 7 of reaction sequence 2.

[Further reactions]
* D-Ribose 5-phosphate => 5-Phospho-alpha-D-ribose 1-diphosphate. ATP + D-Ribose 5-phosphate <=> AMP + 5-Phospho-alpha-D-ribose 1-diphosphate (R01049, EC 2.7.6.1). Catalysed by ribose-phosphate pyrophosphokinase: J3U87_00805, J3U87_10880.
* 1-(5'-Phosphoribosyl)-5-amino-4-imidazolecarboxamide <=> 5-Amino-4-imidazolecarboxyamide. 1-(5'-Phosphoribosyl)-5-amino-4-imidazolecarboxamide + Diphosphate <=> 5-Amino-4-imidazolecarboxyamide + 5-Phospho-alpha-D-ribose 1-diphosphate (R04378, EC 2.4.2.7). Catalysed by adenine phosphoribosyltransferase: J3U87_13200.
* Hypoxanthine => IMP. IMP + Diphosphate <=> Hypoxanthine + 5-Phospho-alpha-D-ribose 1-diphosphate (R01132, EC 2.4.2.8). Catalysed by hypoxanthine phosphoribosyltransferase: hpt (J3U87_21750).
* Adenine <=> Deoxyadenosine. Deoxyadenosine + Orthophosphate <=> Adenine + 2-Deoxy-D-ribose 1-phosphate (R02557, EC 2.4.2.1). Catalysed by purine-nucleoside phosphorylase: J3U87_30685.
* dAMP <=> dADP. ATP + dAMP <=> ADP + dADP (R01547, EC 2.7.4.3). Catalysed by adenylate kinase: J3U87_15655.
* dAMP <=> Deoxyadenosine. dAMP + H2O <=> Deoxyadenosine + Orthophosphate (R02088, EC 3.1.3.5). Catalysed by 5'/3'-nucleotidase: surE.
* Deoxyadenosine => Deoxyinosine. Deoxyadenosine + H2O <=> Deoxyinosine + Ammonia (R02556, EC 3.5.4.4). Catalysed by adenosine deaminase: add, J3U87_16845.
* Deoxyinosine <=> Hypoxanthine. Deoxyinosine + Orthophosphate <=> Hypoxanthine + 2-Deoxy-D-ribose 1-phosphate (R02748, EC 2.4.2.1). Catalysed by purine-nucleoside phosphorylase: J3U87_30685.
* AMP <=> Adenine. AMP + Diphosphate <=> Adenine + 5-Phospho-alpha-D-ribose 1-diphosphate (R00190, EC 2.4.2.7). Catalysed by adenine phosphoribosyltransferase: J3U87_13200.
* Adenosine <=> Adenine. Adenosine + Orthophosphate <=> Adenine + alpha-D-Ribose 1-phosphate (R01561, EC 2.4.2.1). Catalysed by purine-nucleoside phosphorylase: J3U87_30685; purine-nucleoside/S-methyl-5'-thioadenosine phosphorylase / adenosine deaminase: J3U87_26910.
* Xanthine => Xanthosine 5'-phosphate. Xanthosine 5'-phosphate + Diphosphate <=> Xanthine + 5-Phospho-alpha-D-ribose 1-diphosphate (R02142, EC 2.4.2.8). Catalysed by hypoxanthine phosphoribosyltransferase: hpt.
* Xanthosine 5'-phosphate => Xanthosine. Xanthosine 5'-phosphate + H2O <=> Xanthosine + Orthophosphate (R02719, EC 3.1.3.5). Catalysed by 5'/3'-nucleotidase: surE.
* Xanthosine <=> Xanthine. Xanthosine + Orthophosphate <=> Xanthine + alpha-D-Ribose 1-phosphate (R02297, EC 2.4.2.1). Catalysed by purine-nucleoside phosphorylase: J3U87_30685.
* Carbamoyl phosphate => HCO3- + Ammonia. ATP + Ammonia + HCO3- <=> ADP + Carbamoyl phosphate + H2O (R00150, EC 2.7.2.2). Catalysed by carbamate kinase: J3U87_20915.
* ATP => AMP. ATP + H2O <=> AMP + Diphosphate (R00087, EC 3.6.1.9). Catalysed by nucleoside triphosphate diphosphatase: mazG (J3U87_21625).
* ATP => 3',5'-Cyclic AMP. ATP <=> 3',5'-Cyclic AMP + Diphosphate (R00089, EC 4.6.1.1). Catalysed by adenylate cyclase: J3U87_31510, J3U87_22890.
* ATP => dATP. ATP + Formate <=> dATP + CO2 + H2O (R11634, EC 1.1.98.6). Catalysed by ribonucleoside-triphosphate reductase (formate): J3U87_10495.
* Guanine => GMP. GMP + Diphosphate <=> Guanine + 5-Phospho-alpha-D-ribose 1-diphosphate (R01229, EC 2.4.2.8). Catalysed by hypoxanthine phosphoribosyltransferase: hpt.
* dGTP => dGMP. dGTP + H2O <=> dGMP + Diphosphate (R01855, EC 3.6.1.-). Catalysed by XTP/dITP diphosphohydrolase: rdgB (J3U87_12610).
* dGMP <=> Deoxyguanosine. dGMP + H2O <=> Deoxyguanosine + Orthophosphate (R01968, EC 3.1.3.5). Catalysed by 5'/3'-nucleotidase: surE.
* dGMP <=> dGDP. ATP + dGMP <=> ADP + dGDP (R02090, EC 2.7.4.8). Catalysed by guanylate kinase: gmk.
* N6-Succino-2-amino-2'-deoxyadenylate => dZMP. N6-Succino-2-amino-2'-deoxyadenylate <=> dZMP + Fumarate (R12851, EC 4.3.2.2). Catalysed by adenylosuccinate lyase: J3U87_21905.
* dZMP => dZDP. dZMP + ATP <=> dZDP + ADP (R12852, EC 2.7.4.8). Catalysed by guanylate kinase: gmk.
* dZDP => dZTP. dZDP + ATP <=> dZTP + ADP (R12853, EC 2.7.4.6). Catalysed by nucleoside-diphosphate kinase: ndk.
* Deoxyguanosine <=> Guanine. Deoxyguanosine + Orthophosphate <=> Guanine + 2-Deoxy-D-ribose 1-phosphate (R01969, EC 2.4.2.1). Catalysed by purine-nucleoside phosphorylase: J3U87_30685.
* GTP => GMP. GTP + H2O <=> GMP + Diphosphate (R00426, EC 3.6.1.9). Catalysed by nucleoside triphosphate diphosphatase: mazG.
* GTP => Guanosine 3'-diphosphate 5'-triphosphate. ATP + GTP <=> AMP + Guanosine 3'-diphosphate 5'-triphosphate (R00429, EC 2.7.6.5). Catalysed by GTP diphosphokinase / guanosine-3',5'-bis(diphosphate) 3'-diphosphatase: J3U87_12935.
* Guanosine 3'-diphosphate 5'-triphosphate <=> Guanosine 3',5'-bis(diphosphate). Guanosine 3'-diphosphate 5'-triphosphate + H2O <=> Guanosine 3',5'-bis(diphosphate) + Orthophosphate (R03409, EC 3.6.1.11, 3.6.1.40). Catalysed by exopolyphosphatase / guanosine-5'-triphosphate,3'-diphosphate pyrophosphatase: J3U87_18890.
* Guanosine 3',5'-bis(diphosphate) <=> GDP. Guanosine 3',5'-bis(diphosphate) + H2O <=> GDP + Diphosphate (R00336, EC 3.1.7.2). Catalysed by GTP diphosphokinase / guanosine-3',5'-bis(diphosphate) 3'-diphosphatase: J3U87_12935.
* GTP => 3',5'-Cyclic GMP. GTP <=> 3',5'-Cyclic GMP + Diphosphate (R00434, EC 4.6.1.1). Catalysed by adenylate cyclase: J3U87_31510, J3U87_22890.
* GTP => dGTP. GTP + Formate <=> dGTP + CO2 + H2O (R11633, EC 1.1.98.6). Catalysed by ribonucleoside-triphosphate reductase (formate): J3U87_10495.
* IDP <=> ITP. ATP + IDP <=> ADP + ITP (R00722, EC 2.7.4.6). Catalysed by nucleoside-diphosphate kinase: ndk.
* ITP => IMP. ITP + H2O <=> IMP + Diphosphate (R00720, EC 3.6.1.66). Catalysed by XTP/dITP diphosphohydrolase: rdgB; nucleoside triphosphate diphosphatase: mazG.
* ADP-ribose => D-Ribose 5-phosphate. ADP-ribose + H2O <=> AMP + D-Ribose 5-phosphate (R01054, EC 3.6.1.13, 3.6.1.-). Catalysed by ADP-ribose diphosphatase: J3U87_28685.
* XTP => Xanthosine 5'-phosphate. XTP + H2O <=> Xanthosine 5'-phosphate + Diphosphate (R02720, EC 3.6.1.66). Catalysed by XTP/dITP diphosphohydrolase: rdgB.
* dIDP <=> dITP. ATP + dIDP <=> ADP + dITP (R03530, EC 2.7.4.6). Catalysed by nucleoside-diphosphate kinase: ndk.
* dITP => 2'-Deoxyinosine 5'-phosphate. dITP + H2O <=> 2'-Deoxyinosine 5'-phosphate + Diphosphate (R03531, EC 3.6.1.66). Catalysed by XTP/dITP diphosphohydrolase: rdgB.
* 2',3'-Cyclic AMP => 3'-AMP. 2',3'-Cyclic AMP + H2O <=> 3'-AMP (R03537, EC 3.1.4.16). Catalysed by 2',3'-cyclic-nucleotide 2'-phosphodiesterase: J3U87_19820.
* 3'-AMP => Adenosine. 3'-AMP + H2O <=> Adenosine + Orthophosphate (R01562, EC 3.1.3.6). Catalysed by 5'/3'-nucleotidase: surE.
* 2',3'-Cyclic GMP => Guanosine 3'-phosphate. 2',3'-Cyclic GMP + H2O <=> Guanosine 3'-phosphate (R05135, EC 3.1.4.16). Catalysed by 2',3'-cyclic-nucleotide 2'-phosphodiesterase: J3U87_19820.
* Guanosine 3'-phosphate => Guanosine. Guanosine 3'-phosphate + H2O <=> Guanosine + Orthophosphate (R02148, EC 3.1.3.6). Catalysed by 5'/3'-nucleotidase: surE.
* Sulfate => Adenylyl sulfate. ATP + Sulfate <=> Diphosphate + Adenylyl sulfate (R00529, EC 2.7.7.4). Catalysed by bifunctional enzyme CysN/CysC: cysN (J3U87_31290), cysN (J3U87_13780); sulfate adenylyltransferase subunit 2: cysD (J3U87_31295), cysD (J3U87_13785).
* Adenylyl sulfate => 3'-Phosphoadenylyl sulfate. ATP + Adenylyl sulfate <=> ADP + 3'-Phosphoadenylyl sulfate (R00509, EC 2.7.1.25). Catalysed by adenylylsulfate kinase: cysC (J3U87_31300), cysC (J3U87_23930); bifunctional enzyme CysN/CysC: cysN.

This pathway is Purine metabolism - Sulfidibacter corallicola.
KEGG pathway scor00230
Class: Metabolism > Nucleotide metabolism

[Modules complete in this genome]
* De novo purine biosynthesis, PRPP + glutamine => IMP (M00048)
* Adenine ribonucleotide biosynthesis, IMP => ADP,ATP (M00049)
* Guanine ribonucleotide biosynthesis, IMP => GDP,GTP (M00050)
* Deoxyribonucleotide biosynthesis, ADP/GDP/CDP/UDP => dATP/dGTP/dCTP/dUTP (M00053)
* PRPP biosynthesis, ribose-5P => PRPP (M00005)
* Guanine ribonucleotide degradation, GMP => Urate (M00959)
* Adenine ribonucleotide degradation, AMP => Urate (M00958)
